Pentose and glucuronate interconversion in Albibacterium bauzanense

Class: Carbohydrate metabolism. Proteins placed by automatic annotation (unreviewed entries).

Member: glucuronate isomerase (EC 5.3.1.12). Genes: uxaC (C8N28_0610, A0A4R1M101)
  D-glucuronate = D-fructuronate [RHEA:13049]
  aldehydo-D-galacturonate = keto-D-tagaturonate [RHEA:27702]
Member: mannonate dehydratase (EC 4.2.1.8). Genes: uxuA (C8N28_1883, A0A4R1LWM7), uxuA (C8N28_0709, A0A4R1M6U4)
  D-mannonate = 2-dehydro-3-deoxy-D-gluconate + H2O [RHEA:20097]
Member: glucuronate isomerase (EC 5.3.1.12). Genes: uxaC (C8N28_1884, A0A4R1M0Y5)
  aldehydo-D-galacturonate = keto-D-tagaturonate [RHEA:27702]
  D-glucuronate = D-fructuronate [RHEA:13049]
